Organism: Eucalyptus grandis
Source: MapMan bin assignment (PLAZA 5.0)

Genes assigned to this bin (1):
- LOC104425932 (DEAD-box ATP-dependent RNA helicase 38)

MapMan bin: RNA processing > messenger ribonucleoparticle (mRNP) export > mRNP remodeling > ATP-dependent helicase (DBP5/LOS4)
Identifier: 16.10.3.1
Parent bin: RNA processing > messenger ribonucleoparticle (mRNP) export > mRNP remodeling
